Organism: Heterocephalus glaber
Source: Rat Genome Database Pathway Ontology annotations
Evidence codes: ISO sequence orthology

Genes annotated directly: ISO from SMPDB (20):
Aco2 Dlat Dld Dlst Fh Idh3a Idh3b Idh3g Mdh2 Mpc1 Ogdh Pc Pdha1 Pdhb Sdha Sdhb Sdhc Sdhd Suclg1 Suclg2

Pathway: fumaric aciduria pathway
A severe autosomal recessive metabolic disorder resulting from defects in the fumarate hydratase enzyme and manifesting in early-onset hypotonia, psychomotor and brain abnormalities.
Identifier: PW:0002098
Synonyms: fumaric aciduria disease pathway
Parent terms: is a inborn error of metabolism pathway; is a muscle hypotonia disorder pathway
